Pathway: Cyanoamino acid metabolism - Shewanella psychrophila
KEGG pathway spsw00460
Organism: Shewanella psychrophila (Prokaryotes > Bacteria > other Gammaproteobacteria > Shewanella)
The steps and any description are KEGG's general ones. This genome's genes are matched to them by orthology.
Class: Metabolism > Metabolism of other amino acids

## Reactions
  alpha-Aminopropiononitrile => Alanine. alpha-Aminopropiononitrile + 2 H2O <=> Alanine + Ammonia (R03542, EC 3.5.5.1). Catalysed by nitrilase: Sps_03186.
  gamma-Amino-gamma-cyanobutanoate => Glutamate. gamma-Amino-gamma-cyanobutanoate + 2 H2O <=> Glutamate + Ammonia (R01887, EC 3.5.5.1). Catalysed by nitrilase: Sps_03186.
  L-Asparagine => L-Aspartate. L-Asparagine + H2O <=> L-Aspartate + Ammonia (R00485, EC 3.5.1.1). Catalysed by L-asparaginase: Sps_00804; L-asparaginase / beta-aspartyl-peptidase: Sps_01274.
  3-Cyano-L-alanine => gamma-Glutamyl-beta-cyanoalanine. 3-Cyano-L-alanine + L-Glutamate <=> gamma-Glutamyl-beta-cyanoalanine + H2O (R03970, EC 2.3.2.2). Catalysed by gamma-glutamyltranspeptidase / glutathione hydrolase: Sps_01434.
  3-Aminopropiononitrile => gamma-Glutamyl-beta-aminopropiononitrile. 3-Aminopropiononitrile + L-Glutamate <=> gamma-Glutamyl-beta-aminopropiononitrile + H2O (R03971, EC 2.3.2.2). Catalysed by gamma-glutamyltranspeptidase / glutathione hydrolase: Sps_01434.
  Dhurrin => (S)-4-Hydroxymandelonitrile. Dhurrin + H2O <=> (S)-4-Hydroxymandelonitrile + beta-D-Glucose (R10035, EC 3.2.1.21). Catalysed by beta-glucosidase: Sps_01831.
  Glycine <=> L-Serine. 5,10-Methylenetetrahydrofolate + Glycine + H2O <=> Tetrahydrofolate + L-Serine (R00945, EC 2.1.2.1). Catalysed by glycine hydroxymethyltransferase: Sps_00695, Sps_00701, Sps_04127.
  Prunasin => Mandelonitrile. Prunasin + H2O <=> Mandelonitrile + D-Glucose (R02558, EC 3.2.1.21). Catalysed by beta-glucosidase: Sps_01831.
  Amygdalin => Prunasin. Prunasin + D-Glucose <=> Amygdalin + H2O (R02985, EC 3.2.1.21). Catalysed by beta-glucosidase: Sps_01831.
  Lotaustralin => (2R)-2-Hydroxy-2-methylbutanenitrile. Lotaustralin + H2O <=> (2R)-2-Hydroxy-2-methylbutanenitrile + beta-D-Glucose (R10039, EC 3.2.1.21). Catalysed by beta-glucosidase: Sps_01831.
  Linamarin => Acetone cyanohydrin. Linamarin + H2O <=> Acetone cyanohydrin + beta-D-Glucose (R10040, EC 3.2.1.21). Catalysed by beta-glucosidase: Sps_01831.
